Peptidyl-diphthamide biosynthesis in Austrofundulus limnaeus

Class: Protein modification. Proteins placed by automatic annotation (unreviewed entries).

Member: diphthine--ammonia ligase (EC 6.3.1.14). Genes: LOC106512485 (A0A2I4AM22), dph6 (A0A2I4BBN5)
  diphthine-[translation elongation factor 2] + NH4(+) + ATP = diphthamide-[translation elongation factor 2] + AMP + diphosphate + H(+) [RHEA:19753]
Member: 2-(3-amino-3-carboxypropyl)histidine synthase (EC 2.5.1.108). Genes: dph1 (A0A2I4D5W4)
  L-histidyl-[translation elongation factor 2] + S-adenosyl-L-methionine = 2-[(3S)-amino-3-carboxypropyl]-L-histidyl-[translation elongation factor 2] + S-methyl-5'-thioadenosine + H(+) [RHEA:36783]
Member: diphthine methyl ester synthase (EC 2.1.1.314). Genes: dph5 (A0A2I4C3R1)
  2-[(3S)-amino-3-carboxypropyl]-L-histidyl-[translation elongation factor 2] + 4 S-adenosyl-L-methionine = diphthine methyl ester-[translation elongation factor 2] + 4 S-adenosyl-L-homocysteine + 3 H(+) [RHEA:42652]
Other members. Genes: dph2 (A0A2I4B6D5)
